A KEGG organism pathway
Organism: Actinokineospora auranticolor (Prokaryotes > Bacteria > Actinomycetota > Actinokineospora)
Projected from a reference pathway through KEGG orthologs, so not all of it need apply to this organism.
Only part of this genome's gene assignments is listed here.

## Reactions
* Long-chain trans-2-enoyl-[acyl-carrier protein] => Long-chain acyl-[acyl-carrier protein]. Long-chain acyl-[acyl-carrier protein] + NAD+ <=> Long-chain trans-2-enoyl-[acyl-carrier protein] + NADH + H+ (R13261, EC 1.3.1.118). Catalysed by meromycolic acid enoyl-[acyl-carrier protein] reductase: fabI (V5P93_004902).
* Very-long-chain trans-2-enoyl-[acyl-carrier protein] => Very-long-chain acyl-[acyl-carrier protein]. Very-long-chain acyl-[acyl-carrier protein] + NAD+ <=> Very-long-chain trans-2-enoyl-[acyl-carrier protein] + NADH + H+ (R13265, EC 1.3.1.118). Catalysed by meromycolic acid enoyl-[acyl-carrier protein] reductase: fabI.
* Ultra-long-chain mono-unsaturated trans-2-enoyl-[acyl-carrier protein] => Ultra-long-chain mono-unsaturated acyl-[acyl-carrier protein]. Ultra-long-chain mono-unsaturated acyl-[acyl-carrier protein] + NAD+ <=> Ultra-long-chain mono-unsaturated trans-2-enoyl-[acyl-carrier protein] + NADH + H+ (R13269, EC 1.3.1.118). Catalysed by meromycolic acid enoyl-[acyl-carrier protein] reductase: fabI.
* Ultra-long-chain di-unsaturated trans-2-enoyl-[acyl-carrier protein] => Ultra-long-chain di-unsaturated acyl-[acyl-carrier protein]. Ultra-long-chain di-unsaturated acyl-[acyl-carrier protein] + NAD+ <=> Ultra-long-chain di-unsaturated trans-2-enoyl-[acyl-carrier protein] + NADH + H+ (R13273, EC 1.3.1.118). Catalysed by meromycolic acid enoyl-[acyl-carrier protein] reductase: fabI.

Name of this pathway: Mycolic acid biosynthesis - Actinokineospora auranticolor
KEGG pathway aaur00074
Class: Metabolism > Lipid metabolism
